Glycine cleavage in Pseudorhizobium banfieldiae NT-26

Genome GCF_000967425.1 (Alphaproteobacteria); 5 of 5 orthologous groups present.

- GcvP1, Glycine cleavage system protein P (pyridoxal-binding), N-terminal domain (COG0403; EC 1.4.4.2): NT26_RS09275 (WP_052638511.1, 954 aa)
  N(6)-[(R)-lipoyl]-L-lysyl-[glycine-cleavage complex H protein] + glycine + H(+) = N(6)-[(R)-S(8)-aminomethyldihydrolipoyl]-L-lysyl-[glycine-cleavage complex H protein] + CO2
- GcvP2, Glycine cleavage system protein P (pyridoxal-binding), C-terminal domain (COG1003; EC 1.4.4.2): NT26_RS09275 (WP_052638511.1, 954 aa)
  N(6)-[(R)-lipoyl]-L-lysyl-[glycine-cleavage complex H protein] + glycine + H(+) = N(6)-[(R)-S(8)-aminomethyldihydrolipoyl]-L-lysyl-[glycine-cleavage complex H protein] + CO2
- GcvT, Glycine cleavage system protein T (aminomethyltransferase) (COG0404; EC 2.1.2.10): NT26_RS09265 (WP_052638509.1, 385 aa), NT26_RS09555 (WP_052638583.1, 837 aa), NT26_RS09595 (WP_052638591.1, 470 aa), NT26_RS13195 (WP_052639371.1, 992 aa)
  N(6)-[(R)-S(8)-aminomethyldihydrolipoyl]-L-lysyl-[protein] + (6S)-5,6,7,8-tetrahydrofolate = N(6)-[(R)-dihydrolipoyl]-L-lysyl-[protein] + (6R)-5,10-methylene-5,6,7,8-tetrahydrofolate + NH4(+)
- GcvH, Glycine cleavage system protein H (lipoate-binding) (COG0509): NT26_RS09270 (WP_052638510.1, 120 aa)
- Lpd, Dihydrolipoyl dehydrogenase (COG1249; EC 1.8.1.4): NT26_RS00780 (WP_052636857.1, 445 aa), NT26_RS07770 (WP_052638240.1, 481 aa), NT26_RS09130 (WP_052638485.1, 462 aa), NT26_RS09710 (WP_052638609.1, 489 aa), NT26_RS12380 (WP_052639109.1, 464 aa), NT26_RS14040 (WP_052639569.1, 457 aa), NT26_RS16585 (WP_052640367.1, 468 aa), NT26_RS20680 (WP_052642505.1, 476 aa), NT26_RS20690 (WP_052642509.1, 451 aa), NT26_RS21175 (WP_052642669.1, 480 aa)
  N(6)-[(R)-dihydrolipoyl]-L-lysyl-[protein] + NAD(+) = N(6)-[(R)-lipoyl]-L-lysyl-[protein] + NADH + H(+)
